Clusters of the STRING functional association network
Organism: Methanococcus aeolicus Nankai-3

Mixed, incl. Integral component of plasma membrane, and CBS domain: MAEO_RS01210, MAEO_RS01215, MAEO_RS02175, MAEO_RS06100, MAEO_RS07090
Mixed, incl. Acetyltransferase (GNAT) family, and Phosphoribosylglycinamide formyltransferase activity: kamA, ablB, MAEO_RS02465, MAEO_RS02470, MAEO_RS02475
Methanogenesis, and Oxidoreductase activity, acting on hydrogen as donor: MAEO_RS00480, vhuB, MAEO_RS00490, MAEO_RS00495, MAEO_RS00500, atwA, hdrC, hdrB, mch, MAEO_RS02970, MAEO_RS02980, mer, frhD, MAEO_RS04320, hmd, frhB, frhG, frhA, MAEO_RS06150, Maeo_1213, vhuG, vhuA, MAEO_RS06170, mcrB, mcrD, mcrC, mcrG, mcrA, mtrE, mtrD, mtrC, mtrB, mtrA, mtrA-2, mtrG, mtrH, mtd
Methanogenesis, and Organic phosphonate catabolic process: MAEO_RS00480, vhuB, MAEO_RS00490, MAEO_RS00495, MAEO_RS00500, atwA, hdrC, hdrB, MAEO_RS02970, MAEO_RS02980, MAEO_RS04320, MAEO_RS06150, Maeo_1213, vhuG, vhuA, MAEO_RS06170, mcrB, mcrD, mcrC, mcrG, mcrA, mtrE, mtrD, mtrC, mtrB, mtrA, mtrA-2, mtrG, mtrH
Methanogenesis, and Organic phosphonate catabolic process: atwA, MAEO_RS02970, MAEO_RS02980, MAEO_RS04320, mcrB, mcrD, mcrC, mcrG, mcrA, mtrE, mtrD, mtrC, mtrB, mtrA, mtrA-2, mtrG, mtrH
Alkylthioltransferase activity: mcrB, mcrD, mcrC, mcrG, mcrA
Tetrahydromethanopterin S-methyltransferase activity: mtrE, mtrD, mtrB, mtrA, mtrH
Mixed, incl. CoB--CoM heterodisulfide reductase activity, and F420-non-reducing hydrogenase iron-sulfur subunit D: MAEO_RS00480, vhuB, MAEO_RS00490, MAEO_RS00495, MAEO_RS00500, hdrC, hdrB, MAEO_RS06150, Maeo_1213, vhuG, vhuA
Mixed, incl. CoB--CoM heterodisulfide reductase activity, and F420-non-reducing hydrogenase iron-sulfur subunit D: MAEO_RS00480, MAEO_RS00490, MAEO_RS00495, MAEO_RS00500, hdrC, hdrB
Translational initiation: eif2g, prf1, MAEO_RS03240, MAEO_RS03505, yciH, eif2b
Coenzyme F420 hydrogenase activity, and Peptidase A31, coenzyme F420-reducing hydrogenase delta subunit: mer, frhB, frhG, frhD, frhA
Carbon metabolism: MAEO_RS00415, MAEO_RS00420, MAEO_RS00425, MAEO_RS00430, MAEO_RS00505, MAEO_RS00510, cdhD, cdhE, ftr, cdhB, cdhA, MAEO_RS02865, MAEO_RS02870, MAEO_RS03150, fwdF, MAEO_RS03160, MAEO_RS04330, cdhC, MAEO_RS05950, MAEO_RS05955, cdhA-2, MAEO_RS07380, MAEO_RS07390, MAEO_RS07395, MAEO_RS07490, MAEO_RS07495
Mixed, incl. Formylmethanofuran dehydrogenase activity, and Molybdopterin cofactor binding: MAEO_RS00415, MAEO_RS00420, MAEO_RS00425, MAEO_RS00430, MAEO_RS00505, MAEO_RS00510, ftr, MAEO_RS02865, MAEO_RS02870, MAEO_RS03150, fwdF, MAEO_RS07390, MAEO_RS07395, MAEO_RS07490, MAEO_RS07495
Mixed, incl. Molybdopterin cofactor binding, and 4Fe-4S dicluster domain: MAEO_RS00425, MAEO_RS00505, MAEO_RS00510, MAEO_RS02865, MAEO_RS02870, MAEO_RS03150, fwdF
Mixed, incl. Carbon-monoxide dehydrogenase (acceptor) activity, and Methanogenesis, from acetate: cdhD, cdhE, cdhB, cdhA, MAEO_RS04330, cdhC, MAEO_RS05950, MAEO_RS05955, cdhA-2, MAEO_RS07380
CO dehydrogenase/acetyl-CoA synthase delta subunit, and 7Fe ferredoxin: cdhD, cdhE, cdhC, MAEO_RS05950, MAEO_RS07380
Mostly uncharacterized, incl. MTH865-like family, and Heat shock protein binding: MAEO_RS00465, MAEO_RS00470, MAEO_RS01090, MAEO_RS01110, MAEO_RS01120, MAEO_RS01365, MAEO_RS03170, MAEO_RS03175, MAEO_RS03440, MAEO_RS03585, MAEO_RS04090, MAEO_RS04430, MAEO_RS04435, MAEO_RS04500, MAEO_RS04790, MAEO_RS04915, MAEO_RS06140, mmp10
Mixed, incl. Heat shock protein binding, and Helicase, C-terminal: MAEO_RS01090, MAEO_RS01110, MAEO_RS01120, MAEO_RS01365, MAEO_RS03585, MAEO_RS04090, MAEO_RS06140
Mixed, incl. Thiamine-phosphate kinase activity, and ATPase, nucleotide binding domain: MAEO_RS03440, MAEO_RS04500, MAEO_RS04790, MAEO_RS04915, mmp10
Mostly uncharacterized, incl. Cytokinesis, and CoA enzyme activase: sepF, MAEO_RS01755, MAEO_RS03065, MAEO_RS04235, MAEO_RS04240, mmp3, MAEO_RS05595, MAEO_RS05725, MAEO_RS05730, uppS, mtxX, MAEO_RS05745, MAEO_RS05750, MAEO_RS06105, MAEO_RS06110, MAEO_RS06115, ftsZ-2, MAEO_RS06570, cfbD, MAEO_RS06780, MAEO_RS06785, cfbE, MAEO_RS07415
Mostly uncharacterized, incl. Cytokinesis, and CoA enzyme activase: sepF, MAEO_RS01755, MAEO_RS03065, MAEO_RS04235, MAEO_RS04240, mmp3, MAEO_RS05595, MAEO_RS06105, MAEO_RS06110, MAEO_RS06115, ftsZ-2, MAEO_RS06570, cfbD, MAEO_RS06780, MAEO_RS06785, cfbE, MAEO_RS07415
Mixed, incl. CoA enzyme activase, and Nitrogenase/oxidoreductase, component 1: MAEO_RS03065, MAEO_RS04235, MAEO_RS04240, mmp3, MAEO_RS05595, cfbD, MAEO_RS06780, MAEO_RS06785, cfbE, MAEO_RS07415
Mixed, incl. CoA enzyme activase, and Isomerase activity: MAEO_RS03065, mmp3, MAEO_RS05595, MAEO_RS06780, MAEO_RS06785
Mixed, incl. Prenyltransferase activity, and Quinone metabolic process: MAEO_RS05725, MAEO_RS05730, uppS, mtxX, MAEO_RS05745
Mostly uncharacterized, incl. ATP-grasp fold, and FMN-binding split barrel: MAEO_RS01220, mfnD, mfnB, mptN, MAEO_RS03010, mfnF, MAEO_RS03615, MAEO_RS03825, MAEO_RS04365, MAEO_RS04370, MAEO_RS04405, MAEO_RS04410, MAEO_RS04415, MAEO_RS06175, MAEO_RS06600, mfnE
Mixed, incl. ATP-grasp fold, and FMN-binding split barrel: MAEO_RS01220, mfnD, mfnB, mptN, MAEO_RS03010, mfnF, MAEO_RS04365, MAEO_RS04370, MAEO_RS06175, MAEO_RS06600, mfnE
Mixed, incl. Methanofuran metabolic process, and ATP-grasp domain: mfnD, mfnB, MAEO_RS03010, mfnF, mfnE
Mixed, incl. Haloacid dehalogenase-like hydrolase, and Nucleotidyltransferase activity: MAEO_RS03615, MAEO_RS03825, MAEO_RS04405, MAEO_RS04410, MAEO_RS04415
Mixed, incl. Zinc-binding ribosomal protein, and Virion: rps27ae, MAEO_RS01450, rpl37e, MAEO_RS07110, ef1b, MAEO_RS07120
Mixed, incl. DsrEFH-like, and Queuosine metabolic process: MAEO_RS02485, MAEO_RS02490, MAEO_RS02495, MAEO_RS02505, MAEO_RS03145, MAEO_RS03445, queC, queE, MAEO_RS04205, MAEO_RS04305, MAEO_RS04310, MAEO_RS04830, MAEO_RS04835, MAEO_RS04840, MAEO_RS04845, tusB, MAEO_RS04855, MAEO_RS04860, MAEO_RS04865, MAEO_RS06910, MAEO_RS06915, MAEO_RS06920, MAEO_RS06925
Sulfur relay system, and Protein of unknown function UCP005295: MAEO_RS04305, MAEO_RS04310, MAEO_RS04830, MAEO_RS04835, MAEO_RS04840, MAEO_RS04845, tusB, MAEO_RS04855, MAEO_RS04860, MAEO_RS04865
DsrEFH-like, and Protein of unknown function UCP005295: MAEO_RS04830, MAEO_RS04835, tusB, MAEO_RS04855, MAEO_RS04865
Sulfur relay system: MAEO_RS04305, MAEO_RS04310, MAEO_RS04840, MAEO_RS04845, MAEO_RS04860
Queuosine metabolic process, and TRAM domain: MAEO_RS03145, MAEO_RS03445, queC, queE, MAEO_RS04205
Mixed, incl. Electron transport chain, and Protein maturation: hypA, MAEO_RS00355, MAEO_RS01525, MAEO_RS01770, ehaA, ehaB, MAEO_RS01785, MAEO_RS01790, MAEO_RS01795, MAEO_RS01800, MAEO_RS01805, MAEO_RS01810, MAEO_RS01815, MAEO_RS01820, MAEO_RS01825, MAEO_RS01830, MAEO_RS01835, MAEO_RS01840, MAEO_RS01845, MAEO_RS01850, MAEO_RS01855, MAEO_RS01860, MAEO_RS01865, hypE, hypD, nuoB, MAEO_RS04720, MAEO_RS04725, MAEO_RS04730, MAEO_RS04735, MAEO_RS04740, hypB, MAEO_RS05490, MAEO_RS06040, MAEO_RS06045, hycI, MAEO_RS06940, ehbF, MAEO_RS06950, MAEO_RS06955, MAEO_RS06960, MAEO_RS06965, MAEO_RS06970, MAEO_RS06975, MAEO_RS06980, MAEO_RS06990, MAEO_RS06995, hypF
Mixed, incl. Electron transport chain, and Protein maturation: hypA, MAEO_RS00355, MAEO_RS01525, hypE, hypD, nuoB, MAEO_RS04720, MAEO_RS04725, MAEO_RS04730, MAEO_RS04735, MAEO_RS04740, hypB, MAEO_RS05490, MAEO_RS06040, MAEO_RS06045, hycI, MAEO_RS06940, ehbF, MAEO_RS06950, MAEO_RS06955, MAEO_RS06960, MAEO_RS06965, MAEO_RS06970, MAEO_RS06975, MAEO_RS06980, MAEO_RS06995, hypF
Mixed, incl. Ferredoxin hydrogenase complex, and Respiratory electron transport chain: MAEO_RS00355, MAEO_RS01525, nuoB, MAEO_RS04720, MAEO_RS04725, MAEO_RS04730, MAEO_RS04735, MAEO_RS04740, MAEO_RS06040, MAEO_RS06045, MAEO_RS06940, ehbF, MAEO_RS06950, MAEO_RS06955, MAEO_RS06960, MAEO_RS06965, MAEO_RS06970, MAEO_RS06975, MAEO_RS06980, MAEO_RS06995
Mixed, incl. Oxidoreductase activity, acting on NAD(P)H, and Antiporter activity: MAEO_RS00355, MAEO_RS01525, nuoB, MAEO_RS04720, MAEO_RS04725, MAEO_RS04730, MAEO_RS04735, MAEO_RS04740, MAEO_RS06040, MAEO_RS06045, MAEO_RS06940, ehbF, MAEO_RS06995
Antiporter activity, and Oxidative phosphorylation: MAEO_RS00355, MAEO_RS06045, MAEO_RS06940, ehbF, MAEO_RS06995
NADH dehydrogenase activity, and Formate metabolic process: nuoB, MAEO_RS04720, MAEO_RS04725, MAEO_RS04730, MAEO_RS04735, MAEO_RS04740
